Organism: Balaenoptera musculus. Proteins placed by automatic annotation (unreviewed entries).

Member: gamma-glutamyltransferase (EC 2.3.2.2); glutathione gamma-glutamate hydrolase (EC 3.4.19.13); leukotriene-C4 hydrolase (EC 3.4.19.14). Genes: GGT5 (A0A8B8Z708)
  an N-terminal (5-L-glutamyl)-[peptide] + an alpha-amino acid = 5-L-glutamyl amino acid + an N-terminal L-alpha-aminoacyl-[peptide] [RHEA:23904]
  glutathione + H2O = L-cysteinylglycine + L-glutamate [RHEA:28807]
  an S-substituted glutathione + H2O = an S-substituted L-cysteinylglycine + L-glutamate [RHEA:59468]
  leukotriene C4 + H2O = leukotriene D4 + L-glutamate [RHEA:31563]
  S-[(2E,6E,10E)-geranylgeranyl]-L-glutathione + H2O = S-[(2E,6E,10E)-geranylgeranyl]-L-cysteinylglycine + L-glutamate [RHEA:65120]
Member: gamma-glutamyltransferase (EC 2.3.2.2); glutathione gamma-glutamate hydrolase (EC 3.4.19.13). Genes: GGT7 (A0A8B8VDH3)
  an N-terminal (5-L-glutamyl)-[peptide] + an alpha-amino acid = 5-L-glutamyl amino acid + an N-terminal L-alpha-aminoacyl-[peptide] [RHEA:23904]
  an S-substituted glutathione + H2O = an S-substituted L-cysteinylglycine + L-glutamate [RHEA:59468]
  glutathione + H2O = L-cysteinylglycine + L-glutamate [RHEA:28807]
Member: glutathione gamma-glutamate hydrolase (EC 3.4.19.13); gamma-glutamyltransferase (EC 2.3.2.2). Genes: GGT7 (A0A8C0DH56)
  glutathione + H2O = L-cysteinylglycine + L-glutamate [RHEA:28807]
  an N-terminal (5-L-glutamyl)-[peptide] + an alpha-amino acid = 5-L-glutamyl amino acid + an N-terminal L-alpha-aminoacyl-[peptide] [RHEA:23904]
  an S-substituted glutathione + H2O = an S-substituted L-cysteinylglycine + L-glutamate [RHEA:59468]
Member: glutathione gamma-glutamate hydrolase (EC 3.4.19.13); gamma-glutamyltransferase (EC 2.3.2.2). Genes: GGT7 (A0A8B8VDM8)
  glutathione + H2O = L-cysteinylglycine + L-glutamate [RHEA:28807]
  an S-substituted glutathione + H2O = an S-substituted L-cysteinylglycine + L-glutamate [RHEA:59468]
  an N-terminal (5-L-glutamyl)-[peptide] + an alpha-amino acid = 5-L-glutamyl amino acid + an N-terminal L-alpha-aminoacyl-[peptide] [RHEA:23904]
Member: glutathione gamma-glutamate hydrolase (EC 3.4.19.13); gamma-glutamyltransferase (EC 2.3.2.2); leukotriene-C4 hydrolase (EC 3.4.19.14). Genes: GGT5 (A0A8B8ZEH4)
  glutathione + H2O = L-cysteinylglycine + L-glutamate [RHEA:28807]
  an S-substituted glutathione + H2O = an S-substituted L-cysteinylglycine + L-glutamate [RHEA:59468]
  an N-terminal (5-L-glutamyl)-[peptide] + an alpha-amino acid = 5-L-glutamyl amino acid + an N-terminal L-alpha-aminoacyl-[peptide] [RHEA:23904]
  leukotriene C4 + H2O = leukotriene D4 + L-glutamate [RHEA:31563]
  S-[(2E,6E,10E)-geranylgeranyl]-L-glutathione + H2O = S-[(2E,6E,10E)-geranylgeranyl]-L-cysteinylglycine + L-glutamate [RHEA:65120]
Member: glutathione gamma-glutamate hydrolase (EC 3.4.19.13); gamma-glutamyltransferase (EC 2.3.2.2). Genes: GGT7 (A0A8B8VDQ7), GGT1 (A0A8B8ZEH9)
  an S-substituted glutathione + H2O = an S-substituted L-cysteinylglycine + L-glutamate [RHEA:59468]
  an N-terminal (5-L-glutamyl)-[peptide] + an alpha-amino acid = 5-L-glutamyl amino acid + an N-terminal L-alpha-aminoacyl-[peptide] [RHEA:23904]
  glutathione + H2O = L-cysteinylglycine + L-glutamate [RHEA:28807]
Member: glutathione gamma-glutamate hydrolase (EC 3.4.19.13); gamma-glutamyltransferase (EC 2.3.2.2); leukotriene-C4 hydrolase (EC 3.4.19.14). Genes: GGT5 (A0A8B8Z971)
  an S-substituted glutathione + H2O = an S-substituted L-cysteinylglycine + L-glutamate [RHEA:59468]
  an N-terminal (5-L-glutamyl)-[peptide] + an alpha-amino acid = 5-L-glutamyl amino acid + an N-terminal L-alpha-aminoacyl-[peptide] [RHEA:23904]
  glutathione + H2O = L-cysteinylglycine + L-glutamate [RHEA:28807]
  leukotriene C4 + H2O = leukotriene D4 + L-glutamate [RHEA:31563]
  S-[(2E,6E,10E)-geranylgeranyl]-L-glutathione + H2O = S-[(2E,6E,10E)-geranylgeranyl]-L-cysteinylglycine + L-glutamate [RHEA:65120]

Pathway: glutathione metabolism (sulfur metabolism) in Balaenoptera musculus.
